# VIPR1
Organism: Pan troglodytes

Ligands in cell-cell communication lists:
1. ADCYAP1: listed by ConnectomeDB2025; inferred from the human pair; PMID 11897681, 16930633, 8791009, 9928018
2. SCT: listed by ConnectomeDB2025; inferred from the human pair; PMID 12133828, 9437714
3. VIP: listed by ConnectomeDB2025; inferred from the human pair; PMID 10801840, 11027527, 11931347, 15247290, 16930633, 8074647, 8390245, 8791009, 9152366, 9437714, 9454823, 9726637, 9928018